Nitrogen metabolism - Acetobacter tropicalis
KEGG pathway ato00910
Organism: Acetobacter tropicalis (Prokaryotes > Bacteria > Alphaproteobacteria > Acetobacter)
Derived from the reference map by orthology, which does not show that the pathway is active here.
Class: Metabolism > Energy metabolism

[Reactions]
Ammonia => L-Glutamine. ATP + L-Glutamate + Ammonia <=> ADP + Orthophosphate + L-Glutamine (R00253, EC 6.3.1.2). Catalysed by glutamine synthetase: glnA (CIW82_17250).
L-Glutamate <=> Ammonia. L-Glutamate + NADP+ + H2O <=> 2-Oxoglutarate + Ammonia + NADPH + H+ (R00248, EC 1.4.1.13). Catalysed by glutamate synthase (NADPH) large chain: CIW82_08740; glutamate synthase (NADPH) small chain: CIW82_08735.
L-Glutamine => L-Glutamate. 2 L-Glutamate + NADP+ <=> L-Glutamine + 2-Oxoglutarate + NADPH + H+ (R00114, EC 1.4.1.13). Catalysed by glutamate synthase (NADPH) large chain: CIW82_08740; glutamate synthase (NADPH) small chain: CIW82_08735.
CO2 => HCO3-. HCO3- + H+ <=> CO2 + H2O (R10092, EC 4.2.1.1). Catalysed by carbonic anhydrase: CIW82_17185.
2-Nitropropane => Nitrite. Ethylnitronate + Oxygen + Reduced FMN <=> Acetaldehyde + Nitrite + FMN + H2O (R00025, EC 1.13.12.16). Catalysed by nitronate monooxygenase: CIW82_10350.
Nitrile => Ammonia. Nitrile + 2 H2O <=> Carboxylate + Ammonia (R00540, EC 3.5.5.1). Catalysed by nitrilase: CIW82_03090.

[Other genes on the map]
CIW82_15200: nitrate ABC transporter substrate-binding protein [K15576]
CIW82_15205: nitrate ABC transporter, permease protein [K15577]
CIW82_15210: nitrate/sulfonate/bicarbonate ABC transporter ATP-binding protein [K15578; EC 7.3.2.4]
